Glycolate biosynthesis in Nitrincola tapanii

Class: Organic acid metabolism. Proteins placed by automatic annotation (unreviewed entries).

Sub-pathway: glycolate from 2-phosphoglycolate
Step 1 of 1: phosphoglycolate phosphatase (EC 3.1.3.18). Genes: E1H14_09675 (A0A5A9W1F0)
  2-phosphoglycolate + H2O = glycolate + phosphate [RHEA:14369]
